Glutathione metabolism in Sinorhizobium terangae

Class: Sulfur metabolism. Proteins placed by automatic annotation (unreviewed entries).

Member: glutathione gamma-glutamate hydrolase (EC 3.4.19.13); gamma-glutamyltransferase (EC 2.3.2.2). Genes: ggt (GHK62_27870, A0A6N7LM77)
  an S-substituted glutathione + H2O = an S-substituted L-cysteinylglycine + L-glutamate [RHEA:59468]
  an N-terminal (5-L-glutamyl)-[peptide] + an alpha-amino acid = 5-L-glutamyl amino acid + an N-terminal L-alpha-aminoacyl-[peptide] [RHEA:23904]
  glutathione + H2O = L-cysteinylglycine + L-glutamate [RHEA:28807]
Member: glutathione gamma-glutamate hydrolase (EC 3.4.19.13); gamma-glutamyltransferase (EC 2.3.2.2). Genes: ggt (GHK62_17155, A0A6N7LF52)
  an S-substituted glutathione + H2O = an S-substituted L-cysteinylglycine + L-glutamate [RHEA:59468]
  glutathione + H2O = L-cysteinylglycine + L-glutamate [RHEA:28807]
  an N-terminal (5-L-glutamyl)-[peptide] + an alpha-amino acid = 5-L-glutamyl amino acid + an N-terminal L-alpha-aminoacyl-[peptide] [RHEA:23904]
